Gluconeogenesis in Woronichinia naegeliana WA131

Genome GCA_025370055.1 (Cyanobacteriota); 3 of 6 orthologous groups present.

- PpsA, Phosphoenolpyruvate synthase/pyruvate phosphate dikinase (COG0574; EC 2.7.9.1;EC 2.7.9.2): KA717_17880 (UXE64200.1, 813 aa)
- Fbp, Fructose-1,6-bisphosphatase (COG0158; EC 3.1.3.11): KA717_21505 (UXE64746.1, 351 aa)
- SuhB, Archaeal fructose-1,6-bisphosphatase (COG0483; EC 3.1.3.11): KA717_12925 (UXE63442.1, 280 aa), KA717_22270 (UXE58739.1, 282 aa), KA717_35485 (UXE60738.1, 271 aa)
Not found in this genome: PckA (COG1866), PckG (COG1274), FbpC (COG3855)
